Organism: Oropetium thomaeum
Source: OthomaeumCyc enzyme list, placed on PMN pathways by enzyme name (computationally predicted pathway/genome database)

Reaction steps:
1. 1-palmitoyl-2-linoleoyl-phosphatidylcholine + a reduced [NADPH-hemoprotein reductase] + dioxygen => 1-palmitoyl-2-vernoloyl-phosphatidylcholine + an oxidized [NADPH-hemoprotein reductase] + H2O (EC 1.14.14.M33)
   enzyme: linoleate epoxidase, encoded by Oropetium_20150105_08694, Oropetium_20150105_15572, Oropetium_20150105_25730, Oropetium_20150105_25731, Oropetium_20150105_02028, Oropetium_20150105_16166, Oropetium_20150105_21611, Oropetium_20150105_16612

Genes (8): Oropetium_20150105_08694, Oropetium_20150105_15572, Oropetium_20150105_25730, Oropetium_20150105_25731, Oropetium_20150105_02028, Oropetium_20150105_16166, Oropetium_20150105_21611, Oropetium_20150105_16612

Pathway name: vernolate biosynthesis II

Identifier: PWY-7634
Synonyms: vernolic acid biosynthesis II
Pathway class: Vernolate Biosynthesis
Linked pathways: a [glycerolipid]-linoleate -> linoleate biosynthesis I (plants)
Expected taxonomic range: Viridiplantae
Expected taxonomic range: Viridiplantae
References: PMID 8267615, 8489257, 11842164, 9572738

Summary (from the reference record of this pathway):
General Background Vernolate (vernolic acid) is an unusual fatty acid with an 18-carbon chain that contains a cis double bond at position 9 and an epoxy group at positions 12-13. This unusual fatty acid is found in high concentration (from 60 up to 75%) in seed oils of several Asteraceae genera, including Stokesia, Vernonia, and Crepis [PMID 7033990], as well as certain Euphorbiaceae species such as Euphorbia lagascae and Bernardia pulchella. Small amount of vernolate and related epoxy fatty acids are also found in Avena sativa (white oat) [PMID 18707115]. Epoxy fatty acids are valuable products and are widely used as plastisizers. The ability of the epoxy group to crosslink makes vernolate-containing oils useful in adhesives and coating materials such as paint. It can also be used as a precursor of monomeric components of nylon-11 and nylon-12. Several types of enzymes have been reported to catalyze the synthesis of vernolate from linoleate. In Crepis palaestina a fatty acid desaturase-like enzyme is responsible for the epoxidation (see vernolate biosynthesis I) [PMID 9572738]. In the plant Euphorbia lagascae two different enzymes have been described - a peroxygenase that can epoxidize free linoleate to generate vernolate [PMID 8267615, 21784965] (see vernolate biosynthesis III), and a cytochrome P450 enzyme (this pathway). About This Pathway The cytochrome P450 has been reported to act on linoleate bound to phosphatidylcholine [PMID 8489257] as well as on free linoleate [PMID 8267615]. A cDNA encoding the enzyme, CYP726A1, was isolated from Euphorbia lagascae and heterologously expressed in yeast, confirming its proposed activity [PMID 11842164]. Its epoxygenase activity was demonstrated in an in vitro enzyme assay with the labeled substrate sn-1-palmitoyl-sn-2-[1[14C]linoleoyl-phosphatidylcholine. The epoxygenase activity was also demonstrated in an in vivo assay of the transgenic yeast cells when the growth medium was supplied with either linoleate or α-linolenate [PMID 11842164].
